Glutathione metabolism in Thermomicrobium roseum DSM 5159

Class: Sulfur metabolism. Proteins placed by automatic annotation (unreviewed entries).

Member: gamma-glutamyltransferase (EC 2.3.2.2); glutathione gamma-glutamate hydrolase (EC 3.4.19.13). Genes: ggt (trd_1331, B9L2C9)
  an N-terminal (5-L-glutamyl)-[peptide] + an alpha-amino acid = 5-L-glutamyl amino acid + an N-terminal L-alpha-aminoacyl-[peptide] [RHEA:23904]
  an S-substituted glutathione + H2O = an S-substituted L-cysteinylglycine + L-glutamate [RHEA:59468]
  glutathione + H2O = L-cysteinylglycine + L-glutamate [RHEA:28807]
Member: glutathione gamma-glutamate hydrolase (EC 3.4.19.13); gamma-glutamyltransferase (EC 2.3.2.2). Genes: ggt (trd_0604, B9KYQ4)
  glutathione + H2O = L-cysteinylglycine + L-glutamate [RHEA:28807]
  an N-terminal (5-L-glutamyl)-[peptide] + an alpha-amino acid = 5-L-glutamyl amino acid + an N-terminal L-alpha-aminoacyl-[peptide] [RHEA:23904]
  an S-substituted glutathione + H2O = an S-substituted L-cysteinylglycine + L-glutamate [RHEA:59468]
Member: glutathione gamma-glutamate hydrolase (EC 3.4.19.13); gamma-glutamyltransferase (EC 2.3.2.2). Genes: ggt (trd_0358, B9KY15)
  an S-substituted glutathione + H2O = an S-substituted L-cysteinylglycine + L-glutamate [RHEA:59468]
  an N-terminal (5-L-glutamyl)-[peptide] + an alpha-amino acid = 5-L-glutamyl amino acid + an N-terminal L-alpha-aminoacyl-[peptide] [RHEA:23904]
  glutathione + H2O = L-cysteinylglycine + L-glutamate [RHEA:28807]
